Organism: Halovulum dunhuangense. Proteins placed by automatic annotation (unreviewed entries).

Member: UDP-glucose--hexose-1-phosphate uridylyltransferase (EC 2.7.7.12). Genes: HMH01_13600 (A0A849L5M1)
  alpha-D-galactose 1-phosphate + UDP-alpha-D-glucose = alpha-D-glucose 1-phosphate + UDP-alpha-D-galactose [RHEA:13989]
Member: UDP-glucose 4-epimerase (EC 5.1.3.2). Genes: galE (HMH01_00875, A0A849KUJ6), galE (HMH01_13595, A0A849L532)
  UDP-alpha-D-glucose = UDP-alpha-D-galactose [RHEA:22168]

Pathway: galactose metabolism (carbohydrate metabolism) in Halovulum dunhuangense.
